LPS lipid A biosynthesis in Micromonospora chaiyaphumensis

Class: Bacterial outer membrane biogenesis. Proteins placed by automatic annotation (unreviewed entries).

Member: UDP-N-acetylglucosamine diphosphorylase (EC 2.7.7.23); glucosamine-1-phosphate N-acetyltransferase (EC 2.3.1.157). Genes: glmU (GA0070214_102319, A0A1C4VFI6)
  N-acetyl-alpha-D-glucosamine 1-phosphate + UTP + H(+) = UDP-N-acetyl-alpha-D-glucosamine + diphosphate [RHEA:13509]
  alpha-D-glucosamine 1-phosphate + acetyl-CoA = N-acetyl-alpha-D-glucosamine 1-phosphate + CoA + H(+) [RHEA:13725]
